One subsystem of EMBL GEMs Henriciella marina DSM 19595, a genome-scale metabolic model of Henriciella marina DSM 19595: 18 reactions and 16 genes.
The model file names no subsystems; reactions are grouped by the subsystem or pathway that their identifiers have in BiGG, VMH, KEGG or MetaCyc, so a group may be only a fragment of its pathway.

1. Adenosylhomocysteinase, EC 3.3.1.1
   S-Adenosyl-L-homocysteine + H2O <-> Adenosine + L-Homocysteine  (cytosol)
   Genes: WP_018146563.1

2. Cystathionine beta synthase, EC 4.2.1.22
   L-Homocysteine + L-Serine -> L-Cystathionine + H2O  (cytosol)
   Genes: WP_018149066.1

3. Cystathionine g lyase, EC 4.4.1.1
   L-Cystathionine + H2O -> 2-Oxobutanoate + L-Cysteine + Ammonium  (cytosol)
   Genes: WP_018148693.1

4. O-succinylhomoserine lyase (L-cysteine), EC 2.5.1.48
   L-Cysteine + O-Succinyl-L-homoserine -> L-Cystathionine + H+ + Succinate  (cytosol)
   Genes: WP_018146522.1 or WP_018148693.1 or (WP_018148693.1 and WP_040500509.1)

5. Cystathionine b-lyase, EC 4.4.1.8
   L-Cystathionine + H2O -> L-Homocysteine + Ammonium + Pyruvate  (cytosol)
   Genes: WP_018146522.1 or WP_018147270.1

6. Methionine synthase, EC 2.1.1.13
   5-Methyltetrahydrofolate + L-Homocysteine -> H+ + L-Methionine + 5,6,7,8-Tetrahydrofolate  (cytosol)
   Genes: WP_018149292.1

7. Methionine adenosyltransferase, EC 2.5.1.6
   ATP + H2O + L-Methionine -> S-Adenosyl-L-methionine + Phosphate + Diphosphate  (cytosol)
   Genes: WP_018148528.1

8. Methionine g lyase, EC 4.4.1.11
   H2O + L-Methionine -> 2-Oxobutanoate + Ammonium + Methanethiol  (cytosol)
   Genes: WP_018146882.1

9. Methionine oxidation (spontaneous)
   Hydrogen peroxide + L-Methionine -> H2O + L-Methionine Sulfoxide  (cytosol)
   Genes: none (spontaneous)

10. L-methionine-S-oxide reductase, EC 1.8.4.14
   L-Methionine Sulfoxide + Reduced thioredoxin -> H2O + L-Methionine + Oxidized thioredoxin  (cytosol)
   Genes: (WP_018148699.1 and WP_018148717.1) or (WP_018148717.1 and WP_051076869.1)

11. Methionine oxidation 2 (spontaneous)
   Hydrogen peroxide + L-Methionine -> H2O + L-methionine-R-sulfoxide  (cytosol)
   Genes: none (spontaneous)

12. L-methionine-R-sulfoxide reductase, EC 1.8.4.14
   L-methionine-R-sulfoxide + Reduced thioredoxin -> H2O + L-Methionine + Oxidized thioredoxin  (cytosol)
   Genes: WP_026180723.1 or (WP_018147692.1 and WP_018148699.1) or (WP_018147692.1 and WP_051076869.1)

13. METS, EC 2.1.1.13
   5-Methyltetrahydrofolate + L-Homocysteine -> L-Methionine + 5,6,7,8-Tetrahydrofolate  (cytosol)
   Genes: WP_018149292.1

14. Homoserine O trans acetylase, EC 2.3.1.31
   Acetyl-CoA + L-Homoserine <-> Coenzyme A + O Acetyl L homoserine  (cytosol)
   Genes: WP_018146522.1 or (WP_018149191.1 and WP_051076879.1)

15. O acetylhomoserine  thiol  lyase, EC 2.5.1.49
   Hydrogen sulfide + O Acetyl L homoserine -> Acetate + H+ + L-Homocysteine  (cytosol)
   Genes: WP_018146522.1

16. Homoserine O-succinyltransferase, EC 2.3.1.46
   L-Homoserine + Succinyl-CoA -> Coenzyme A + O-Succinyl-L-homoserine  (cytosol)

17. O-succinylhomoserine lyase (H2S), EC 2.5.1.48
   Hydrogen sulfide + O-Succinyl-L-homoserine -> H+ + L-Homocysteine + Succinate  (cytosol)
   Genes: WP_018146522.1 or WP_018148693.1

18. O succinylhomoserine lyase  elimination   reversible, EC 4.2.99.9
   H2O + O-Succinyl-L-homoserine -> 2-Oxobutanoate + H+ + Ammonium + Succinate  (cytosol)
   Genes: WP_018148693.1 or (WP_018148693.1 and WP_040500509.1)

Subsystem: Methionine Metabolism